# Virion - Hepatitis viruses - Gloeophyllum trabeum
KEGG pathway gtr03272
Organism: Gloeophyllum trabeum (Eukaryotes > Fungi > Basidiomycetes > Agaricomycetes)
Genes are placed on KEGG's reference pathway by orthology. The organism may not use every step.
Class: Genetic Information Processing > Information processing in viruses

Genes:
  GLOTRDRAFT_139477: BRO1-domain-containing protein [K12200]
  GLOTRDRAFT_101968: DUF292-domain-containing protein [K19476]
  GLOTRDRAFT_54799: vacuolar assembly protein DID2 [K12197]
  GLOTRDRAFT_54617: Snf7-domain-containing protein [K12194]
  GLOTRDRAFT_72055: hypothetical protein [K15053]
  GLOTRDRAFT_53937: AAA-domain-containing protein [K12196]
  GLOTRDRAFT_104079: UEV-domain-containing protein [K12183]
